Type III secretion system in Bordetella petrii DSM 12804

Genome GCF_000067205.1 (Betaproteobacteria); 6 of 37 orthologous groups present.

- FlgN, Flagellar biosynthesis/type III secretory pathway chaperone FlgN (COG3418): BPET_RS10735 (WP_012249028.1, 156 aa)
- MltE, Lytic murein transglycosylase or regulatory protein (may contain LysM/invasin domain), includes type III secretion system proteins IagB/IpgF/YsaH (COG0741): BPET_RS03150 (WP_012247649.1, 461 aa), BPET_RS18440 (WP_012250531.1, 278 aa), BPET_RS24075 (WP_012251580.1, 696 aa)
- SctL, Flagellar biosynthesis/Type III secretion system stator protein FliH/YscL/OrgB/HrpE, SctL family (COG1317): BPET_RS10880 (WP_012249055.1, 255 aa)
- SctN, Flagellar biosynthesis/Type III secretion system ATPase FliI/YscN/InvC/EscN, SctN family (COG1157): BPET_RS10875 (WP_012249054.1, 482 aa)
- SctQ, Flagellar biosynthesis/Type III secretion system protein FliN/YscQ/SpaO/HrcQ, SctQ family (COG1886): BPET_RS10850 (WP_012249049.1, 181 aa)
- YlqH, Type III secretion system substrate exporter, FlhB-like (COG2257): BPET_RS10905 (WP_012249060.1, 104 aa)
Not found in this genome: LcrH (COG6021), LcrQ (COG6030), SctA (COG6009), SctB (COG6010), SctD (COG6011), SctE (COG5613), SctF (COG6012), SctG (COG3126), SctI (COG6013), SctJ (COG4669), SctK (COG6014), SctO (COG6015), SctP (COG6016), SctR (COG4790), SctS (COG4794), SctT (COG4791), SctU (COG4792), SctV (COG4789), SctW (COG6017), SycN (COG6023), TyeA (COG6024), YopE (COG6025), YopH (COG5599), YopM (COG4886), YopP (COG6026), YopR (COG6028), YopT (COG6029), YscB (COG6020), YscE (COG6019), YscG (COG6018), YscX (COG6022)
